MapMan bin: RNA biosynthesis > DNA-dependent RNA polymerase (Pol) complexes > Pol I-V shared regulatory components > subunit 6
Species: Allium sativum
Database: MapMan bin assignment (PLAZA 5.0)
Identifier: 15.1.6.4
Parent bin: RNA biosynthesis > DNA-dependent RNA polymerase (Pol) complexes > Pol I-V shared regulatory components

Genes assigned to this bin (4):
Asa1G02383 Asa4G02636 Asa7G01719 Asa7G01720
